Monobactam biosynthesis - Clostridium hylemonae
KEGG pathway chyl00261
Organism: Clostridium hylemonae (Prokaryotes > Bacteria > Clostridia > Lachnoclostridium)
Derived from the reference map by orthology, which does not show that the pathway is active here.
Class: Metabolism > Biosynthesis of other secondary metabolites

Monobactams are beta-lactam antibiotics containing a monocyclic beta-lactam nucleus, which is structurally different from penicillin and cephalosporin core structures with another fused ring. This diagram shows biosynthesis of nocardicin A, a naturally occurring monobactam, via the pentapeptide formed by condensation of L-4-hydroxyphenylglycine (L-pHPG), L-arginine and L-serine. Other naturally occurring monobactams are also shown but the biosynthetic pathway is not yet fully characterized. Sulfazecin and other 3-aminomonobactamic acid derivatives are derived from serine or threonine, and tabtoxinine-beta-lactam is a phytotoxin. Aztreonam, a synthetic monobactam originally isolated as SQ 26,180 from Chromobacterium violaceum, is the first clinically used monobactam.

Reactions
L-Aspartate => 4-Phospho-L-aspartate. ATP + L-Aspartate <=> ADP + 4-Phospho-L-aspartate (R00480, EC 2.7.2.4). Catalysed by aspartate kinase: CE91St63_18030, CE91St63_23960.
Pyruvate + L-Aspartate 4-semialdehyde => (2S,4S)-4-Hydroxy-2,3,4,5-tetrahydrodipicolinate. L-Aspartate 4-semialdehyde + Pyruvate <=> (2S,4S)-4-Hydroxy-2,3,4,5-tetrahydrodipicolinate + H2O (R10147, EC 4.3.3.7). Catalysed by 4-hydroxy-tetrahydrodipicolinate synthase: dapA_1 (CE91St63_24090).
(2S,4S)-4-Hydroxy-2,3,4,5-tetrahydrodipicolinate => 2,3,4,5-Tetrahydrodipicolinate. 2,3,4,5-Tetrahydrodipicolinate + NAD+ + H2O <=> (2S,4S)-4-Hydroxy-2,3,4,5-tetrahydrodipicolinate + NADH + H+ (R04198, EC 1.17.1.8). Catalysed by 4-hydroxy-tetrahydrodipicolinate reductase: dapB_1 (CE91St63_24080), dapB_2 (CE91St63_26920).
(2S,4S)-4-Hydroxy-2,3,4,5-tetrahydrodipicolinate => 2,3,4,5-Tetrahydrodipicolinate. 2,3,4,5-Tetrahydrodipicolinate + NADP+ + H2O <=> (2S,4S)-4-Hydroxy-2,3,4,5-tetrahydrodipicolinate + NADPH + H+ (R04199, EC 1.17.1.8). Catalysed by 4-hydroxy-tetrahydrodipicolinate reductase: dapB_1, dapB_2.

Other genes on the map
asd (CE91St63_19040): aspartate-semialdehyde dehydrogenase [K00133; EC 1.2.1.11]
